Pathway: Pyruvate metabolism - Tenacibaculum finnmarkense
KEGG pathway tfi00620
Organism: Tenacibaculum finnmarkense (Prokaryotes > Bacteria > Bacteroidota > Tenacibaculum)
Genes are placed on KEGG's reference pathway by orthology. The organism may not use every step.
Only part of this genome's gene assignments is listed here.
Class: Metabolism > Carbohydrate metabolism

## Pyruvate oxidation, pyruvate => acetyl-CoA (module M00307, complete in this genome)
1) Pyruvate + Thiamin diphosphate => 2-(alpha-Hydroxyethyl)thiamine diphosphate. Pyruvate + Thiamin diphosphate <=> 2-(alpha-Hydroxyethyl)thiamine diphosphate + CO2 (R00014, EC 1.2.4.1). Catalysed by pyruvate dehydrogenase E1 component subunit alpha: pdhA (PJJ26_10685); pyruvate dehydrogenase E1 component subunit beta: PJJ26_12190.
2) 2-(alpha-Hydroxyethyl)thiamine diphosphate + Enzyme N6-(lipoyl)lysine <=> [Dihydrolipoyllysine-residue acetyltransferase] S-acetyldihydrolipoyllysine + Thiamin diphosphate (R03270, EC 1.2.4.1). Catalysed by pyruvate dehydrogenase E1 component subunit alpha: pdhA; pyruvate dehydrogenase E1 component subunit beta: PJJ26_12190.
3) [Dihydrolipoyllysine-residue acetyltransferase] S-acetyldihydrolipoyllysine <=> Acetyl-CoA + Enzyme N6-(dihydrolipoyl)lysine. Acetyl-CoA + Enzyme N6-(dihydrolipoyl)lysine <=> CoA + [Dihydrolipoyllysine-residue acetyltransferase] S-acetyldihydrolipoyllysine (R02569, EC 2.3.1.12). Catalysed by pyruvate dehydrogenase E2 component (dihydrolipoyllysine-residue acetyltransferase): PJJ26_10690.
Alternative to steps 1-3: Pyruvate => Acetyl-CoA. Pyruvate + CoA + NAD+ <=> Acetyl-CoA + CO2 + NADH + H+ (R00209, EC 1.2.1.104). Catalysed by pyruvate dehydrogenase E1 component subunit alpha: pdhA; pyruvate dehydrogenase E1 component subunit beta: PJJ26_12190; dihydrolipoyl dehydrogenase: lpdA (PJJ26_08665), lpdA (PJJ26_10955); pyruvate dehydrogenase E2 component (dihydrolipoyllysine-residue acetyltransferase): PJJ26_10690.
4) Enzyme N6-(dihydrolipoyl)lysine <=> Enzyme N6-(lipoyl)lysine. Enzyme N6-(dihydrolipoyl)lysine + NAD+ <=> Enzyme N6-(lipoyl)lysine + NADH + H+ (R07618, EC 1.8.1.4). Catalysed by dihydrolipoyl dehydrogenase: lpdA.

## Phosphate acetyltransferase-acetate kinase pathway, acetyl-CoA => acetate (module M00579, complete in this genome)
1) Acetyl-CoA <=> Acetyl phosphate. Acetyl-CoA + Orthophosphate <=> CoA + Acetyl phosphate (R00230, EC 2.3.1.8). Catalysed by phosphate acetyltransferase: pta (PJJ26_02925).
2) Acetyl phosphate <=> Acetate. ATP + Acetate <=> ADP + Acetyl phosphate (R00315, EC 2.7.2.1). Catalysed by acetate kinase: PJJ26_02930.

## Further reactions
Oxaloacetate <=> (S)-Malate. (S)-Malate + NAD+ <=> Oxaloacetate + NADH + H+ (R00342, EC 1.1.1.37). Catalysed by malate dehydrogenase: mdh (PJJ26_10525).
Phosphoenolpyruvate => Pyruvate. ATP + Pyruvate <=> ADP + Phosphoenolpyruvate (R00200, EC 2.7.1.40). Catalysed by pyruvate kinase: pyk (PJJ26_12010).
Acetate <=> Acetyl adenylate. ATP + Acetate <=> Diphosphate + Acetyl adenylate (R00316, EC 6.2.1.1). Catalysed by acetyl-CoA synthetase: acs (PJJ26_09300).
Acetyl adenylate <=> Acetyl-CoA. Acetyl adenylate + CoA <=> AMP + Acetyl-CoA (R00236, EC 6.2.1.1). Catalysed by acetyl-CoA synthetase: acs.
Acetyl-CoA => Acetoacetyl-CoA. 2 Acetyl-CoA <=> CoA + Acetoacetyl-CoA (R00238, EC 2.3.1.9). Catalysed by acetyl-CoA C-acetyltransferase: PJJ26_10615.
Pyruvate => Oxaloacetate. ATP + Pyruvate + HCO3- <=> ADP + Orthophosphate + Oxaloacetate (R00344, EC 6.4.1.1). Catalysed by pyruvate carboxylase: PJJ26_10510.
Acetyl-CoA => Malonyl-CoA. ATP + Acetyl-CoA + HCO3- <=> ADP + Orthophosphate + Malonyl-CoA (R00742, EC 6.4.1.2). Catalysed by acetyl-CoA carboxylase, biotin carboxylase subunit: accC (PJJ26_11680); acetyl-CoA carboxylase carboxyl transferase subunit beta: accD (PJJ26_02785); acetyl-CoA carboxylase biotin carboxyl carrier protein: accB (PJJ26_11675).
Oxaloacetate <=> Phosphoenolpyruvate. ATP + Oxaloacetate <=> ADP + Phosphoenolpyruvate + CO2 (R00341, EC 4.1.1.49). Catalysed by phosphoenolpyruvate carboxykinase (ATP): pckA (PJJ26_11205).
Phosphoenolpyruvate => Pyruvate. Nucleoside triphosphate + Pyruvate <=> NDP + Phosphoenolpyruvate (R02320, EC 2.7.1.40). Catalysed by pyruvate kinase: pyk.
(S)-Malate <=> Fumarate. (S)-Malate <=> Fumarate + H2O (R01082, EC 4.2.1.2). Catalysed by fumarate hydratase, class II: fumC (PJJ26_04960).
Acetaldehyde <=> Acetate. Acetaldehyde + NAD+ + H2O <=> Acetate + NADH + H+ (R00710, EC 1.2.1.3). Catalysed by aldehyde dehydrogenase (NAD+): PJJ26_01945.

## Modules complete in this genome
Phosphate acetyltransferase-acetate kinase pathway, acetyl-CoA => acetate (M00579)
Pyruvate oxidation, pyruvate => acetyl-CoA (M00307)
